Target: CTNNA2
Organism: Homo sapiens
Evidence: text mining, prediction, high-throughput screens or automatic expansion of pathway diagrams; not curated as such by hand
Identifier: P26232
Protein name: Catenin alpha-2

Text-mined or predicted regulation:
CDK1 (Cyclin-dependent kinase 1) acts on CTNNA2 [NetworKIN; PMID 17570479]
CSNK1E (Casein kinase I isoform epsilon) acts on CTNNA2 [NetworKIN; PMID 17570479]
GSK3B (Glycogen synthase kinase-3 beta) acts on CTNNA2 [NetworKIN; PMID 17570479]
MAPK8 (Mitogen-activated protein kinase 8) acts on CTNNA2 [NetworKIN; PMID 17570479]
PRKACB (cAMP-dependent protein kinase catalytic subunit beta) acts on CTNNA2 [NetworKIN; PMID 17570479]
Transcription factors without a cited paper, each regulates transcription of CTNNA2: AHR, ARNT [HOCOMOCO, ReMap, DoRothEA confidence C]; BMAL1, CLOCK, EOMES, FOXA2, GATA2, HMBOX1, HOXB13, MAFB, MAFF, MAFK, NANOG, NME2, ONECUT1, PAX8, PDX1, POU4F2, POU5F1, SOX11, TEAD4 [ReMap, DoRothEA confidence D]; CEBPA, CTCF, EGR1, ESR1, FOS, FOXP1, HNF4A, PRDM14, RUNX1, SPI1, STAT1, TP53 [PAZAR, DoRothEA confidence D]; MITF [PAZAR, ReMap, DoRothEA confidence B]; SIX2 [HOCOMOCO, JASPAR, ReMap, DoRothEA confidence C]; SOX2 [ARACNe-GTEx, PAZAR, ReMap, DoRothEA confidence B]